Organism: Trebonia kvetii. Proteins placed by automatic annotation (unreviewed entries).

Sub-pathway: D-glyceraldehyde 3-phosphate and glycerone phosphate from D-glucose
Step 2 of 4: glucose-6-phosphate isomerase (EC 5.3.1.9). Genes: pgi (EAS64_00615, A0A6P2C7J6)
  alpha-D-glucose 6-phosphate = beta-D-fructose 6-phosphate [RHEA:11816]
Step 3 of 4: diphosphate--fructose-6-phosphate 1-phosphotransferase (EC 2.7.1.90). Genes: pfp (EAS64_21890, A0A6P2BVL8), EAS64_12065 (A0A6P2C1R4)
  beta-D-fructose 6-phosphate + diphosphate = beta-D-fructose 1,6-bisphosphate + phosphate + H(+) [RHEA:13613]
Step 3 of 4: 6-phosphofructokinase (EC 2.7.1.11). Genes: pfkA (EAS64_22240, A0A6P2BY76)
  beta-D-fructose 6-phosphate + ATP = beta-D-fructose 1,6-bisphosphate + ADP + H(+) [RHEA:16109]
Step 4 of 4: fructose-bisphosphate aldolase (EC 4.1.2.13). Genes: EAS64_29500 (A0A6P2BRB8)
  beta-D-fructose 1,6-bisphosphate = D-glyceraldehyde 3-phosphate + dihydroxyacetone phosphate [RHEA:14729]

Sub-pathway: D-glyceraldehyde 3-phosphate from glycerone phosphate
Step 1 of 1: triose-phosphate isomerase (EC 5.3.1.1). Genes: EAS64_42530 (A0A6P2BKH0), tpiA (EAS64_37765, A0A6P2BQE2)
  D-glyceraldehyde 3-phosphate = dihydroxyacetone phosphate [RHEA:18585]

Sub-pathway: pyruvate from D-glyceraldehyde 3-phosphate
Step 2 of 5: phosphoglycerate kinase (EC 2.7.2.3). Genes: pgk (EAS64_37760, A0A6P2BMZ2)
  (2R)-3-phosphoglycerate + ATP = (2R)-3-phospho-glyceroyl phosphate + ADP [RHEA:14801]
Step 3 of 5: phosphoglycerate mutase (2,3-diphosphoglycerate-dependent) (EC 5.4.2.11); phosphoglycerate mutase (2,3-diphosphoglycerate-independent) (EC 5.4.2.12). Genes: gpmA (EAS64_39510, A0A6P2BS95), gpmA (EAS64_12135, A0A6P2C2X7)
  (2R)-2-phosphoglycerate = (2R)-3-phosphoglycerate [RHEA:15901]
Step 4 of 5: phosphopyruvate hydratase (EC 4.2.1.11). Genes: eno (EAS64_41535, A0A6P2BMM3), eno (EAS64_12145, A0A6P2C1N9)
  (2R)-2-phosphoglycerate = phosphoenolpyruvate + H2O [RHEA:10164]
Step 5 of 5: pyruvate kinase (EC 2.7.1.40). Genes: pyk (EAS64_22620, A0A6P2BVS0)
  pyruvate + ATP = phosphoenolpyruvate + ADP + H(+) [RHEA:18157]

Not placed at a step:
Other members. Genes: EAS64_06510 (A0A6P2CBJ6)

Pathway: glycolysis (carbohydrate degradation) in Trebonia kvetii.
